Organism: Nicotiana attenuata

Inferred computationally, by protein orthology, from the curated rice pathway; names of forms and residue numbers follow that pathway's proteins.

Steps in order:

Reaction 1: Anthranilate synthase
Equation: L-Gln + chorismate => L-Glu + PYR + anthranilate
Takes place in: chloroplast
Enzyme or catalyst: anthranilate synthase, anthranilate synthase activity (EC 4.1.3.27)
Where:
  L-Gln = L-glutamine zwitterion
  chorismate = chorismic acid
  L-Glu = L-glutamate(1-)
  PYR = pyruvate
  anthranilate = anthranilic acid
  anthranilate synthase = complex of Homologues of anthranilate synthase alpha-subunit (Os03g0264400), ASB1_0
  Homologues of anthranilate synthase alpha-subunit (Os03g0264400) = any of ASA1, ASA2
Followed by: step 2

Reaction 2: Anthranilate phosphoribosyltransferase
Equation: PRPP + anthranilate => N-(5'-phosphoribosyl)-anthranilate + PPi
Takes place in: chloroplast
Enzyme or catalyst: anthranilate phosphoribosyltransferase, anthranilate phosphoribosyltransferase activity (EC 2.4.2.18)
Where:
  PRPP = 5-O-phosphono-alpha-D-ribofuranosyl diphosphate
  N-(5'-phosphoribosyl)-anthranilate = N-(5-phospho-beta-D-ribosyl)anthranilic acid
  anthranilate phosphoribosyltransferase = any of LOC109217545, Homologues of anthranilate phosphoribosyltransferase (Os03g0126000)
  Homologues of anthranilate phosphoribosyltransferase (Os03g0126000) = any of PAT1_4, PAT1_2
Followed by: step 3

Reaction 3: Phosphoribosylanthranilate isomerase
Equation: N-(5'-phosphoribosyl)-anthranilate => 1-(o-carboxyphenylamino)-1'-deoxyribulose-5'-phosphate
Takes place in: chloroplast
Enzyme or catalyst: Homologues of phosphoribosylanthranilate isomerase (Os02g0266000), phosphoribosylanthranilate isomerase activity (EC 5.3.1.24)
Where:
  1-(o-carboxyphenylamino)-1'-deoxyribulose-5'-phosphate = 1-(2-carboxyphenylamino)-1-deoxy-D-ribulose 5-phosphate
  Homologues of phosphoribosylanthranilate isomerase (Os02g0266000) = any of PAI1_1, PAI1_0
Followed by: step 4

Reaction 4: indole-3-glycerol-phosphate synthase
Equation: 1-(o-carboxyphenylamino)-1'-deoxyribulose-5'-phosphate => CO2 + H2O + indole-3-glycerol-phosphate
Takes place in: chloroplast
Enzyme or catalyst: Homologues of indole-3-glycerol phosphate synthase (Os09g0255400), indole-3-glycerol-phosphate synthase activity (EC 4.1.1.48)
Where:
  indole-3-glycerol-phosphate = 1-C-(indol-3-yl)glycerol 3-phosphate
  Homologues of indole-3-glycerol phosphate synthase (Os09g0255400) = any of IGPS_0, IGPS_1
Followed by: step 5

Reaction 5: Indole-3-glycerol-phosphate lyase
Equation: indole-3-glycerol-phosphate => D-glyceraldehyde-3-phosphate + indole
Takes place in: chloroplast
Enzyme or catalyst: tryptophan synthase, indole-3-glycerol-phosphate lyase activity (EC 4.1.2.8)
Where:
  D-glyceraldehyde-3-phosphate = glyceraldehyde 3-phosphate
  indole = 1H-indole
  tryptophan synthase = complex of Homologues of Tryptophan synthase alpha-subunit (Os03g0797500), tryptophan synthase beta subunit
  Homologues of Tryptophan synthase alpha-subunit (Os03g0797500) = any of TSA1, LOC109237737
  tryptophan synthase beta subunit = any of LOC109237185, TSB2_0
Followed by: step 6

Reaction 6: Tryptophan synthase
Equation: L-Ser + indole => H2O + L-Trp
Takes place in: chloroplast
Enzyme or catalyst: tryptophan synthase, tryptophan synthase activity (EC 4.2.1.20)
Where:
  L-Ser = L-serine zwitterion
  L-Trp = L-tryptophan zwitterion

Participating genes (14): ASA1, ASA2, ASB1_0, IGPS_0, IGPS_1, LOC109217545, LOC109237185, LOC109237737, PAI1_0, PAI1_1, PAT1_2, PAT1_4, TSA1, TSB2_0

Name of the pathway: Tryptophan biosynthesis
Plant Reactome R-NAT-1119494; GO: L-tryptophan biosynthetic process (GO:0000162)

Parent pathway: Amino acid biosynthesis